Organism: Schleiferia thermophila. Proteins placed by automatic annotation (unreviewed entries).

Sub-pathway: glycine from L-threonine
Step 2 of 2: glycine C-acetyltransferase (EC 2.3.1.29). Genes: kbl (DES35_1062, A0A369A355)
  glycine + acetyl-CoA = (2S)-2-amino-3-oxobutanoate + CoA [RHEA:20736]

Pathway: L-threonine degradation via oxydo-reductase pathway (amino-acid degradation) in Schleiferia thermophila.
